Organism: Beta vulgaris
Source: MapMan bin assignment (PLAZA 5.0)

Genes assigned to this bin (3):
- EL10Ac4g08913
- EL10Ac4g10359
- EL10Ac4g10358

MapMan bin: Secondary metabolism > terpenoids > carotenoid biosynthesis > carotenes > phytoene synthase (PSY)
Identifier: 9.1.6.1.1
Parent bin: Secondary metabolism > terpenoids > carotenoid biosynthesis > carotenes
